MapMan bin: Redox homeostasis > thiol-based redox regulation > peroxiredoxin activities > 1-Cys peroxiredoxin (1-CysPrx)
Species: Zea mays
Database: MapMan bin assignment (PLAZA 5.0)
Identifier: 10.4.2.3
Parent bin: Redox homeostasis > thiol-based redox regulation > peroxiredoxin activities

Genes assigned to this bin (1):
- LOC100037830 (1-Cys peroxiredoxin antioxidant)
